L-tryptophan degradation via kynurenine pathway in Ramazzottius varieornatus

Class: Amino-acid degradation. Proteins placed by automatic annotation (unreviewed entries).

Sub-pathway: L-kynurenine from L-tryptophan
Step 1 of 2: tryptophan 2,3-dioxygenase (EC 1.13.11.11). Genes: RvY_10182-1 (RvY_10182, A0A1D1VE13)
  L-tryptophan + O2 = N-formyl-L-kynurenine [RHEA:24536]
